A KEGG organism pathway
Organism: Procambarus clarkii (red swamp crayfish) (Eukaryotes > Animals > other Arthropods > Crustaceans)
Genes are placed on KEGG's reference pathway by orthology. The organism may not use every step.

[Reaction sequence 1 (genes listed for only part of it)]
1. UDP-glucose <=> UDP-glucuronate. UDP-glucose + H2O + 2 NAD+ <=> UDP-glucuronate + 2 NADH + 2 H+ (R00286, EC 1.1.1.22). Catalysed by UDPglucose 6-dehydrogenase: sgl (123763983).
2. UDP-glucuronate <=> beta-D-Glucuronoside. UDP-glucuronate + ROH <=> UDP + beta-D-Glucuronoside (R01383, EC 2.4.1.17). Catalysed by glucuronosyltransferase: 123747873, 123756151, 123758705, 123762219, 123762444, 123764888, 138349533.
3. beta-D-Glucuronoside => D-Glucuronate. H2O + beta-D-Glucuronoside <=> D-Glucuronate + Alcohol (R01478, EC 3.2.1.31). Catalysed by beta-glucuronidase: 123770071.
4. D-Glucuronate <=> L-Gulonate. L-Gulonate + NADP+ <=> D-Glucuronate + NADPH + H+ (R01481, EC 1.1.1.2). Catalysed by alcohol dehydrogenase (NADP+): 123747821, 123749832, 123758326, 123758327, 123768500.
5. L-Gulonate <=> 3-Dehydro-L-gulonate. L-Gulonate + NAD+ <=> 3-Dehydro-L-gulonate + NADH + H+ (R02640, EC 1.1.1.45). Catalysed by L-gulonate 3-dehydrogenase: Had1 (123764372).
6. 3-Dehydro-L-gulonate <=> L-Xylulose. Reaction R01905. No gene is listed for this step.
7. L-Xylulose <=> Xylitol. Xylitol + NADP+ <=> L-Xylulose + NADPH + H+ (R01904, EC 1.1.1.10). Catalysed by L-xylulose reductase: 123773443.
8. Xylitol <=> D-Xylulose. Reaction R01896. No gene is listed for this step.
9. D-Xylulose <=> D-Xylulose 5-phosphate. Reaction R01639. No gene is listed for this step.

[Further reactions]
  D-Glucose 1-phosphate => UDP-glucose. UTP + D-Glucose 1-phosphate <=> Diphosphate + UDP-glucose (R00289, EC 2.7.7.9). Catalysed by UTP--glucose-1-phosphate uridylyltransferase: 123745282.
  D-Glucuronate <=> D-Glucuronate 1-phosphate. ATP + D-Glucuronate <=> ADP + D-Glucuronate 1-phosphate (R01476, EC 2.7.1.43). Catalysed by glucuronokinase: 123745655.
  Xylitol <=> D-Xylose. Xylitol + NADP+ <=> D-Xylose + NADPH + H+ (R01431, EC 1.1.1.21). Catalysed by aldehyde reductase: 123764272.
  D-Xylose <=> D-Xylulose (R01432, EC 5.3.1.5). Catalysed by xylose isomerase: 123755374, 123757216.
  D-Ribulose 5-phosphate <=> D-Xylulose 5-phosphate (R01529, EC 5.1.3.1). Catalysed by ribulose-phosphate 3-epimerase: Rpe (123757214).
  D-Ribulose <=> D-Ribulose 5-phosphate. ATP + D-Ribulose <=> ADP + D-Ribulose 5-phosphate (R01526, EC 2.7.1.47). Catalysed by D-ribulokinase: 123759349.
  L-Arabitol <=> L-Arabinose. L-Arabitol + NAD+ <=> L-Arabinose + NADH + H+ (R01758, EC 1.1.1.21). Catalysed by aldehyde reductase: 123764272.
  L-Arabitol <=> L-Arabinose. L-Arabitol + NADP+ <=> L-Arabinose + NADPH + H+ (R01759, EC 1.1.1.21). Catalysed by aldehyde reductase: 123764272.
  D-Ribitol 5-phosphate <=> CDP-ribitol. CTP + D-Ribitol 5-phosphate <=> Diphosphate + CDP-ribitol (R02921, EC 2.7.7.40). Catalysed by D-ribitol-5-phosphate cytidylyltransferase: 123750314.

The pathway described above: Pentose and glucuronate interconversions - Procambarus clarkii (red swamp crayfish)
KEGG pathway pcla00040
Class: Metabolism > Carbohydrate metabolism

[Modules complete in this genome]
  Glucuronate pathway (uronate pathway) (M00014)
